N-acetylneuraminate degradation in Bifidobacterium canis

Class: Amino-sugar metabolism. Proteins placed by automatic annotation (unreviewed entries).

Sub-pathway: D-fructose 6-phosphate from N-acetylneuraminate
Step 3 of 5: N-acylglucosamine-6-phosphate 2-epimerase (EC 5.1.3.9). Genes: nanE (GSD1FS_0849, A0A7K1J4W3)
  an N-acyl-D-glucosamine 6-phosphate = an N-acyl-D-mannosamine 6-phosphate [RHEA:23932]
Step 5 of 5: glucosamine-6-phosphate deaminase (EC 3.5.99.6). Genes: nagB (GSD1FS_0857, A0A7K1J4E8)
  alpha-D-glucosamine 6-phosphate + H2O = beta-D-fructose 6-phosphate + NH4(+) [RHEA:12172]
